Organism: Salinimonas sediminis. Proteins placed by automatic annotation (unreviewed entries).

Sub-pathway: GDP-L-fucose from GDP-alpha-D-mannose
Step 2 of 2: GDP-L-fucose synthase (EC 1.1.1.271). Genes: fcl (D0Y50_03420, A0A346NIZ4), fcl (D0Y50_16650, A0A346NQN5)
  GDP-beta-L-fucose + NADP(+) = GDP-4-dehydro-alpha-D-rhamnose + NADPH + H(+) [RHEA:18885]

Pathway: GDP-L-fucose biosynthesis via de novo pathway (nucleotide-sugar biosynthesis) in Salinimonas sediminis.
